EMBL GEMs Thalassotalea agarivorans DSM 19706: Reactions with no subsystem
Organism: Thalassotalea agarivorans DSM 19706
17 reactions and 12 genes.

1. Alcohol dehydrogenase (propanol), EC 1.1.1.202
   NAD+ + 1-Propanol ⇌ H+ + NADH + Propanal  (cytosol)
   Genes: WP_093331736.1

2. Arsenate reductase (thioredoxin), EC 1.20.4.4
   Arsenate + Reduced thioredoxin → Arsenite + H2O + Oxidized thioredoxin  (cytosol)
   Genes: WP_093331593.1

3. 4 carboxymuconolactone decarboxylase, EC 4.1.1.44
   4-Carboxymuconolactone → CO2 + H+ + 5-Oxo-4,5-dihydrofuran-2-acetate  (cytosol)

4. 3 hydroxyacyl CoA dehydratase  3 hydroxydodecanoyl CoA
   (S)-3-Hydroxydodecanoyl-CoA ⇌ H2O + Trans Dodec 2 enoyl CoA  (cytosol)
   Genes: WP_093332282.1

5. Glutaredoxin reductase, EC 1.8.4.2
   Glutaredoxin (oxidized) + 2 Reduced glutathione → Glutaredoxin (reduced) + Oxidized glutathione  (cytosol)
   Genes: WP_093328262.1 or WP_093332054.1

6. Glutathione peroxidase
   Oxidized glutathione + 2 H2O ⇌ 2 Reduced glutathione + Hydrogen peroxide  (extracellular space)
   Genes: WP_093328347.1

7. Acetohydroxy acid isomeroreductase, EC 1.1.1.86
   (S)-2-Acetolactate + H+ + NADPH → (R)-2,3-Dihydroxy-3-methylbutanoate + NADP+  (cytosol)
   Genes: WP_093329297.1

8. 3-ketoacyl-CoA thiolase, EC 2.3.1.9
   3-Oxohexanoyl-CoA + CoA → Acetyl-CoA + Butanoyl-CoA  (cytosol)
   Genes: WP_093328200.1 or WP_093331567.1 or WP_093332300.1

9. Hydroxymethylglutaryl CoA synthase (ir), EC 2.3.3.10
   Acetoacetyl-CoA + Acetyl-CoA + H2O → CoA + H+ + Hydroxymethylglutaryl CoA  (cytosol)

10. 3-ketoacyl-CoA thiolase, EC 2.3.1.9
   3-Oxooctanoyl-CoA + CoA → Acetyl-CoA + Hexanoyl-CoA (n-C6:0CoA)  (cytosol)
   Genes: WP_093328200.1 or WP_093331567.1

11. 3-ketoacyl-CoA thiolase, EC 2.3.1.9
   3-Oxodecanoyl-CoA + CoA → Acetyl-CoA + Octanoyl-CoA (n-C8:0CoA)  (cytosol)
   Genes: WP_093328200.1 or WP_093331567.1

12. 3-ketoacyl-CoA thiolase, EC 2.3.1.9
   3-Oxododecanoyl-CoA + CoA → Acetyl-CoA + Decanoyl-CoA (n-C10:0CoA)  (cytosol)
   Genes: WP_093328200.1 or WP_093331567.1

13. 3-ketoacyl-CoA thiolase, EC 2.3.1.9
   3-Oxotetradecanoyl-CoA + CoA → Acetyl-CoA + Dodecanoyl-CoA (n-C12:0CoA)  (cytosol)
   Genes: WP_093328200.1 or WP_093331567.1

14. 3-ketoacyl-CoA thiolase, EC 2.3.1.9
   3-Oxohexadecanoyl-CoA + CoA → Acetyl-CoA + Tetradecanoyl-CoA (n-C14:0CoA)  (cytosol)
   Genes: WP_093328200.1 or WP_093331567.1

15. Succinyldiaminopimelate transaminase, EC 2.6.1.17
   L-Glutamate + N-Succinyl-2-L-amino-6-oxoheptanedioate → 2-Oxoglutarate + N-Succinyl-LL-2,6-diaminoheptanedioate  (cytosol)
   Genes: WP_093331586.1

16. Xylose isomerase, EC 5.3.1.5
   D-Fructose → D-Glucose  (cytosol)
   Genes: WP_093328245.1

17. Biomass reaction
   0.000215957 10-Formyltetrahydrofolate + 0.497466 L-Alanine + 0.000215957 S-Adenosyl-L-methionine + 0.286451 L-Arginine + 0.233442 L-Asparagine + 0.233442 L-Aspartate + 52.4155 ATP + 0.00504062 Calcium + 0.00504062 Chloride + 0.000557809 CoA + 9.68419e-05 Co2+ + 0.129292 CTP + 0.000686609 Cu2+ + 0.0886878 L-Cysteine + 0.0253397 DATP + 0.0261638 DCTP + 0.0261638 DGTP + 0.0253397 DTTP + 0.000215957 FAD + 0.00650293 Fe2+ + 0.00756142 Fe3+ + 0.254849 L-Glutamine + 0.254849 L-Glutamate + 0.59329 Glycine + 0.208303 GTP + 47.0666 H2O + 0.0917461 L-Histidine + 0.281354 L-Isoleucine + 0.189029 Potassium + 0.436303 L-Leucine + 0.332324 L-Lysine + 0.148832 L-Methionine + 0.00840103 Magnesium + 0.000215957 5,10-Methylenetetrahydrofolate + 0.000669178 Mn2+ + 9.68419e-05 Menaquinol 8 + 0.00177318 NAD+ + 0.000432883 NADP+ + 0.179414 L-Phenylalanine + 0.214074 L-Proline + 0.000215957 Pyridoxal 5'-phosphate + 0.000215957 Riboflavin + 0.208977 L-Serine + 0.004201 Sulfate + 0.000215957 5,6,7,8-Tetrahydrofolate + 0.000215957 Thiamine diphosphate + 0.245675 L-Threonine + 0.0550478 L-Tryptophan + 0.133541 L-Tyrosine + 0.0968419 Undecaprenyl-diphospho-N-acetylmuramoyl-(N-acetylglucosamine)-L-ala-D-glu-meso-2,6-diaminopimeloyl-D-ala-D-ala + 0.139553 UTP + 0.409798 L-Valine + 0.000330231 Zinc → 52.2462 ADP + 52.2462 H+ + 52.242 Phosphate + 0.749462 Diphosphate  (cytosol)